Organism: Caballeronia glebae. Proteins placed by automatic annotation (unreviewed entries).

Other members. Genes: AWB82_04716 (A0A158BY63)

Pathway: 4-hydroxyphenylacetate degradation (aromatic compound metabolism) in Caballeronia glebae.
